A KEGG organism pathway
Organism: Pseudomonas simiae PCL1751 (Prokaryotes > Bacteria > other Gammaproteobacteria > Pseudomonas)
The steps and any description are KEGG's general ones. This genome's genes are matched to them by orthology.

## Genes
* flgA (PF1751_v1c42410): flagellar basal body P-ring formation protein FlgA [K02386]
* flgB (PF1751_v1c42380): flagellar basal body rod protein FlgB [K02387]
* flgC (PF1751_v1c42370): flagellar basal body rod protein FlgC [K02388]
* flgD (PF1751_v1c42360): flagellar basal body rod modification protein FlgD [K02389]
* flgE (PF1751_v1c42350): flagellar hook protein FlgE [K02390]
* flgF (PF1751_v1c39490): flagellar basal body rod protein FlgF [K02391]
* flgG (PF1751_v1c20340): flagellar basal body rod protein FlgG [K02392]
* flgG (PF1751_v1c39480): flagellar basal body rod protein FlgG [K02392]
* flgH (PF1751_v1c39470): flagellar L-ring protein precursor FlgH [K02393]
* flgI (PF1751_v1c39460): flagellar P-ring protein precursor FlgI [K02394]
* flgJ (PF1751_v1c39450): flagellar rod assembly protein/muramidase FlgJ [K02395]
* flgK (PF1751_v1c39440): flagellar hook-associated protein FlgK [K02396]
* flgL (PF1751_v1c39430): flagellar hook-associated protein FlgL [K02397]
* flgM (PF1751_v1c42420): negative regulator of flagellin synthesis FlgM [K02398]
* flgN (PF1751_v1c42430): flagella synthesis protein FlgN [K02399]
* flhA (PF1751_v1c39140): flagellar biosynthesis protein FlhA [K02400]
* flhB (PF1751_v1c39160): flagellar biosynthetic protein FlhB [K02401]
* fliA (PF1751_v1c39110): motility sigma factor FliA [K02405]
* fliC (PF1751_v1c39410): flagellin [K02406]
* fliD (PF1751_v1c39390): flagellar hook-associated protein FliD [K02407]
* fliE (PF1751_v1c39330): flagellar hook-basal body complex protein FliE [K02408]
* fliF (PF1751_v1c39320): flagellar M-ring protein FliF [K02409]
* fliG (PF1751_v1c39310): flagellar motor switch protein FliG [K02410]
* fliH (PF1751_v1c39300): flagellar assembly protein FliH [K02411]
* fliI (PF1751_v1c39290): flagellum-specific ATP synthase FliI [K02412; EC 7.4.2.8]
* fliJ (PF1751_v1c39280): flagellar export protein FliJ [K02413]
* fliK (PF1751_v1c39240): flagellar hook-length control protein FliK [K02414]
* fliL (PF1751_v1c39230): flagellar protein FliL [K02415]
* fliL (PF1751_v1c53040): flagellar protein FliL [K02415]
* fliM (PF1751_v1c39220): flagellar motor switch protein FliM [K02416]
* fliN (PF1751_v1c39210): flagellar motor switch protein FliN [K02417]
* PF1751_v1c41140: hypothetical protein [K02417]
* fliO (PF1751_v1c39200): flagellar protein FliO [K02418]
* fliP (PF1751_v1c39190): flagellar biosynthetic protein FliP [K02419]
* fliQ (PF1751_v1c39180): flagellar biosynthetic protein FliQ [K02420]
* fliR (PF1751_v1c39170): flagellar biosynthetic protein FliR [K02421]
* fliS (PF1751_v1c39380): flagellar protein FliS [K02422]
* fliT (PF1751_v1c39370): flagellar protein FliT [K02423]
* PF1751_v1c02150: polar amino acid ABC transport system, periplasmic amino acid-binding protein [K02424]
* PF1751_v1c52470: periplasmic amino acid-binding protein, PAAT family [K02424]
* motA (PF1751_v1c04770): chemotaxis protein MotA [K02556]
* motA (PF1751_v1c39060): chemotaxis protein MotA [K02556]
* motB (PF1751_v1c04780): chemotaxis protein MotB [K02557]
* motB (PF1751_v1c39050): chemotaxis protein MotB [K02557]
* rpoD (PF1751_v1c50170): RNA polymerase primary sigma factor [K03086]
* rpoN (PF1751_v1c08490): RNA polymerase sigma-54 factor [K03092]
* fleQ (PF1751_v1c39360): sigma 54 dependent transcriptional regulator FleQ [K10941]
* fleR (PF1751_v1c39340): sigma-54 dependent DNA-binding response regulator FleR [K10943]
* PF1751_v1c11060: OmpA family protein [K21218]

This pathway is Flagellar assembly - Pseudomonas simiae PCL1751.
KEGG pathway pfw02040
Class: Cellular Processes > Cell motility
